Gut microbiome atlas model msp_0292: beta-Alanine metabolism
Organism: unclassified Lachnospiraceae (metagenomic species pangenome msp_0292)
7 reactions.
The model file names no subsystems; reactions are grouped by the subsystem or pathway that their identifiers have in BiGG, VMH, KEGG or MetaCyc, so a group may be only a fragment of its pathway.

1. L-Aspartate 1-carboxy-lyase, EC 4.1.1.11, 4.1.1.15
   L-Aspartate + H+ => CO2 + beta-Alanine  (cytosol)

2. 3-Aminopropanoate:2-oxoglutarate aminotransferase, EC 2.6.1.19, 2.6.1.55
   2-Oxoglutarate + beta-Alanine <=> L-Glutamate + 3-Oxopropanoate  (cytosol)

3. L-Lysine:beta-alanine ligase (AMP-forming), EC 6.3.2.11
   ATP + L-Lysine + beta-Alanine => PPi + AMP + beta-Alanyl-L-lysine  (cytosol)

4. L-Arginine:beta-alanine ligase (AMP-forming), EC 6.3.2.11
   ATP + L-Arginine + beta-Alanine => PPi + AMP + beta-Alanyl-L-arginine  (cytosol)

5. beta-Aminopropion aldehyde:NAD+ oxidoreductase, EC 1.2.1.3
   H2O + NAD + 3-Aminopropanal => NADH + 2 H+ + beta-Alanine  (cytosol)

6. 3-Hydroxypropionyl-CoA hydro-lyase, EC 4.2.1.17
   3-Hydroxypropanoyl-CoA <=> H2O + Acrylyl-CoA  (cytosol)

7. Propanoyl-CoA:(acceptor) 2,3-oxidoreductase, EC 1.3.99.3
   Acrylyl-CoA + FADH2 => FAD + Propionyl-CoA  (cytosol)